EMBL GEMs Hyphomicrobium zavarzinii ATCC 27496 ZV 622: Nucleotide Salvage Pathway
Organism: Hyphomicrobium zavarzinii ATCC 27496 ZV 622
87 reactions and 51 genes.
The model file names no subsystems; reactions are grouped by the subsystem or pathway that their identifiers have in BiGG, VMH, KEGG or MetaCyc, so a group may be only a fragment of its pathway.

1. Adenylate kinase, EC 2.7.4.3
   AMP + ATP <=> 2 ADP  (cytosol)
   Genes: WP_020087348.1

2. Adentylate kinase (GTP), EC 2.7.4.4
   AMP + GTP <=> ADP + GDP  (cytosol)
   Genes: WP_020087348.1

3. Adenylate cyclase, EC 4.6.1.1
   ATP => CAMP + Diphosphate  (cytosol)
   Genes: WP_020087379.1 or WP_020088026.1

4. 3',5'-cyclic-nucleotide phosphodiesterase, EC 3.1.4.53
   CAMP + H2O => AMP + H+  (cytosol)
   Genes: WP_020085159.1 or WP_020085274.1 or WP_020087010.1

5. ADPribose diphosphatase, EC 3.6.1.13
   ADPribose + H2O => AMP + 2 H+ + Alpha-D-Ribose 5-phosphate  (cytosol)
   Genes: WP_083929200.1

6. Adenine phosphoribosyltransferase, EC 2.4.2.8
   Adenine + 5-Phospho-alpha-D-ribose 1-diphosphate => AMP + Diphosphate  (cytosol)
   Genes: WP_020083952.1

7. Ap4A synthetase, EC 2.7.7
   2 ATP + H+ => P1,P4-Bis(5'-adenosyl) tetraphosphate + Diphosphate  (cytosol)
   Genes: WP_020086177.1

8. Ap4A hydrolase, EC 3.6.1.41
   P1,P4-Bis(5'-adenosyl) tetraphosphate + H2O => 2 ADP + 2 H+  (cytosol)
   Genes: WP_083929059.1

9. ATP amine hydrolysis (spontaneous), EC 3.5.4.18
   ATP + H+ + H2O => ITP + Ammonium  (cytosol)
   Genes: none (spontaneous)

10. Adentylate kinase (ITP)
   AMP + ITP <=> ADP + IDP  (cytosol)
   Genes: WP_020087348.1

11. Nucleoside triphosphate pyrophosphorylase (itp), EC 3.6.1.8
   H2O + ITP => H+ + IMP + Diphosphate  (cytosol)
   Genes: WP_020084126.1

12. 5'-nucleotidase (IMP), EC 3.1.3.5
   H2O + IMP => Inosine + Phosphate  (cytosol)
   Genes: WP_020087163.1

13. Inosine hydrolase, EC 3.2.2.8
   H2O + Inosine => Hypoxanthine + D-Ribose  (cytosol)

14. Hypoxanthine dehydrogenase, EC 1.17.1.4
   H2O + Hypoxanthine + NAD+ => H+ + NADH + Xanthine  (cytosol)
   Genes: WP_020086336.1 or WP_020087887.1

15. Purine-nucleoside phosphorylase (Xanthosine), EC 2.4.2.1
   Phosphate + Xanthosine <=> Alpha-D-Ribose 1-phosphate + Xanthine  (cytosol)

16. Xanthine dehydrogenase, EC 1.17.1.4
   H2O + NAD+ + Xanthine => H+ + NADH + Urate  (cytosol)
   Genes: WP_020086336.1 or WP_020087887.1

17. Xanthine phosphoribosyltransferase, EC 2.4.2.8
   5-Phospho-alpha-D-ribose 1-diphosphate + Xanthine => Diphosphate + Xanthosine 5'-phosphate  (cytosol)
   Genes: WP_020083952.1

18. 5'-nucleotidase (XMP), EC 3.1.3.5
   H2O + Xanthosine 5'-phosphate => Phosphate + Xanthosine  (cytosol)
   Genes: WP_020087163.1

19. Hypoxanthine phosphoribosyltransferase (Hypoxanthine), EC 2.4.2.8
   Hypoxanthine + 5-Phospho-alpha-D-ribose 1-diphosphate => IMP + Diphosphate  (cytosol)
   Genes: WP_020083952.1

20. Purine-nucleoside phosphorylase (Deoxyinosine), EC 2.4.2.4
   Deoxyinosine + Phosphate <=> 2-Deoxy-D-ribose 1-phosphate + Hypoxanthine  (cytosol)

21. Cytosine deaminase, EC 3.5.4.1
   Cytosine + H+ + H2O => Ammonium + Uracil  (cytosol)
   Genes: WP_020084233.1 or WP_020084548.1

22. Pyrimidine oxygenase
   H+ + NADH + O2 + Uracil => NAD+ + Ureidoacrylate peracid  (cytosol)
   Genes: WP_020086010.1 and WP_083929032.1

23. Peroxyureidoacrylate hydrolase, EC 3.5.1.110
   H2O + Ureidoacrylate peracid => Carbamate + H+ + Peroxyaminoacrylate  (cytosol)

24. Carbamate deaminase, EC 4.2.1.104
   Carbamate + 2 H+ => CO2 + Ammonium  (cytosol)
   Genes: none (spontaneous)

25. Peroxyaminoacrylate reductase
   NADH + Peroxyaminoacrylate => 3-Aminoacrylate + H2O + NAD+  (cytosol)
   Genes: WP_020084771.1

26. 3-aminoacrylate hydrolase, EC 3.5.1.-
   3-Aminoacrylate + H+ + H2O => Malonate semialdehyde + Ammonium  (cytosol)
   Genes: WP_020084168.1

27. Cytidylate kinase (CMP), EC 2.7.4.25
   ATP + CMP <=> ADP + CDP  (cytosol)
   Genes: WP_020087955.1

28. Nucleoside-diphosphate kinase (ATP:CDP), EC 2.7.4.6
   ATP + CDP <=> ADP + CTP  (cytosol)
   Genes: WP_020084526.1 or WP_020087348.1

29. Nucleoside triphosphate pyrophosphorylase (ctp), EC 3.6.1.8
   CTP + H2O => CMP + H+ + Diphosphate  (cytosol)
   Genes: WP_020086861.1 or WP_020087691.1

30. Ribonucleoside triphosphate reductase  CTP, EC 1.17.4.2
   CTP + Reduced thioredoxin => DCTP + H2O + Oxidized thioredoxin  (cytosol)
   Genes: WP_020087515.1

31. Nucleoside-diphosphate kinase (ATP:dCDP), EC 2.7.4.6
   ATP + DCDP <=> ADP + DCTP  (cytosol)
   Genes: WP_020084526.1 or WP_020087348.1

32. Nucleoside triphosphate pyrophosphorylase (dctp), EC 3.6.1.65
   DCTP + H2O => DCMP + H+ + Diphosphate  (cytosol)
   Genes: WP_020086861.1 or WP_020087691.1

33. Cytidylate kinase (dCMP), EC 2.7.4.25
   ATP + DCMP <=> ADP + DCDP  (cytosol)
   Genes: WP_020087955.1

34. 5'-nucleotidase (dCMP), EC 3.1.3.89
   DCMP + H2O => Deoxycytidine + Phosphate  (cytosol)
   Genes: WP_020087163.1

35. Ribonucleoside-triphosphate reductase (CTP) (flavodoxin)
   CTP + Flavodoxin (reduced) - obsolete => DCTP + H2O + Flavodoxin (oxidized) - obsolete  (cytosol)

36. Ribonucleoside-diphosphate reductase (CDP), EC 1.17.4.1
   CDP + Reduced thioredoxin => DCDP + H2O + Oxidized thioredoxin  (cytosol)
   Genes: WP_020083957.1 or WP_020085810.1 or WP_020086704.1

37. Diguanylate cyclase
   2 GTP => 2 Diphosphate + Cyclic diguanosine monophosphate  (cytosol)
   Genes: WP_020085274.1 or WP_020085544.1 or WP_020085901.1 or WP_020087300.1 or WP_020087595.1 or WP_020087696.1 or WP_020087844.1 or WP_020088032.1 or WP_026867746.1 or WP_083929094.1

38. GTP diphosphohydrolase, EC 3.6.1.5
   GTP + 2 H2O => GMP + 2 H+ + 2 Phosphate  (cytosol)
   Genes: WP_083929222.1

39. Guanylate kinase (GMP:ATP), EC 2.7.4.8
   ATP + GMP <=> ADP + GDP  (cytosol)
   Genes: WP_020086636.1

40. 5'-nucleotidase (GMP), EC 3.1.3.5
   GMP + H2O => Guanosine + Phosphate  (cytosol)
   Genes: WP_020087163.1

41. GTP amine hydrolysis (spontaneous)
   GTP + H+ + H2O => Ammonium + XTP  (cytosol)
   Genes: none (spontaneous)

42. Nucleoside triphosphate pyrophosphorylase (xtp), EC 3.6.1.66
   H2O + XTP => H+ + Diphosphate + Xanthosine 5'-phosphate  (cytosol)
   Genes: WP_020084126.1

43. Guanylate cyclase, EC 4.6.1.2
   GTP => 3',5'-Cyclic GMP + Diphosphate  (cytosol)
   Genes: WP_020087379.1

44. 3',5'-cyclic-nucleotide phosphodiesterase, EC 3.1.4.35
   3',5'-Cyclic GMP + H2O => GMP + H+  (cytosol)
   Genes: WP_020085159.1 or WP_020087010.1

45. Guanine deaminase, EC 3.5.4.3
   Guanine + H+ + H2O => Ammonium + Xanthine  (cytosol)
   Genes: WP_020087104.1

46. Guanine phosphoribosyltransferase, EC 2.4.2.8
   Guanine + 5-Phospho-alpha-D-ribose 1-diphosphate => GMP + Diphosphate  (cytosol)
   Genes: WP_020083952.1

47. Linear diguanylate phosphodiesterase
   H2O + 5-Phosphoguanylyl(3->5)guanosine => 2 GMP + H+  (cytosol)

48. Nucleoside-diphosphate kinase (ATP:GDP), EC 2.7.4.6
   ATP + GDP <=> ADP + GTP  (cytosol)
   Genes: WP_020084526.1 or WP_020087348.1

49. Nucleoside-diphosphate kinase (ATP:UDP), EC 2.7.4.6
   ATP + UDP <=> ADP + UTP  (cytosol)
   Genes: WP_020084526.1 or WP_020087348.1

50. Nucleoside triphosphate pyrophosphorylase (utp), EC 3.6.1.8
   H2O + UTP => H+ + Diphosphate + UMP  (cytosol)
   Genes: WP_020087691.1

51. 5'-nucleotidase (UMP), EC 3.1.3.5
   H2O + UMP => Phosphate + Uridine  (cytosol)
   Genes: WP_020083931.1 or WP_020087163.1

52. UMP kinase, EC 2.7.4.4
   ATP + UMP <=> ADP + UDP  (cytosol)
   Genes: WP_020086129.1 or WP_020087955.1

53. Ribonucleoside triphosphate reductase  UTP, EC 1.17.4.2
   Reduced thioredoxin + UTP => DUTP + H2O + Oxidized thioredoxin  (cytosol)
   Genes: WP_020087515.1

54. DUTP diphosphatase, EC 3.6.1.23
   DUTP + H2O => DUMP + H+ + Diphosphate  (cytosol)
   Genes: WP_020084031.1

55. 5'-nucleotidase (dUMP), EC 3.1.3.89
   DUMP + H2O => Deoxyuridine + Phosphate  (cytosol)
   Genes: WP_020087163.1

56. Deoxyuridine kinase (ATP:Deoxyuridine), EC 2.7.1.21
   ATP + Deoxyuridine => ADP + DUMP + H+  (cytosol)

57. Thymidylate synthase, EC 2.1.1.45
   DUMP + 5,10-Methylenetetrahydrofolate => 7,8-Dihydrofolate + DTMP  (cytosol)
   Genes: WP_020085154.1 or WP_020087111.1

58. DTMP kinase, EC 2.7.4.9
   ATP + DTMP <=> ADP + DTDP  (cytosol)
   Genes: WP_020086613.1

59. Nucleoside-diphosphate kinase (ATP:dTDP), EC 2.7.4.6
   ATP + DTDP <=> ADP + DTTP  (cytosol)
   Genes: WP_020084526.1 or WP_020087348.1

60. Nucleoside triphosphate pyrophosphorylase (dttp), EC 3.6.1.19
   DTTP + H2O => DTMP + H+ + Diphosphate  (cytosol)
   Genes: WP_020087691.1

61. 5'-nucleotidase (dTMP), EC 3.1.3.89
   DTMP + H2O => Phosphate + Thymidine  (cytosol)
   Genes: WP_020087163.1

62. Thymidine kinase (ATP:thymidine), EC 2.7.1.21
   ATP + Thymidine => ADP + DTMP + H+  (cytosol)

63. Uridylate kinase (dUMP), EC 2.7.4.9
   ATP + DUMP <=> ADP + DUDP  (cytosol)
   Genes: WP_020087955.1

64. Nucleoside-diphosphate kinase (ATP:dUDP), EC 2.7.4.6
   ATP + DUDP <=> ADP + DUTP  (cytosol)
   Genes: WP_020084526.1 or WP_020087348.1

65. Nicotinate-nucleotide adenylyltransferase, EC 2.7.7.18
   ATP + H+ + Nicotinate D-ribonucleotide <=> Deamino-NAD+ + Diphosphate  (cytosol)
   Genes: WP_020085042.1

66. 5'-nucleotidase (CMP), EC 3.1.3.91
   CMP + H2O => Cytidine + Phosphate  (cytosol)
   Genes: WP_020083931.1 or WP_020087163.1

67. 5'-nucleotidase (AMP), EC 3.1.3.5
   AMP + H2O => Adenosine + Phosphate  (cytosol)
   Genes: WP_020087163.1

68. Adenosine kinase, EC 2.7.1.74
   Adenosine + ATP => ADP + AMP + H+  (cytosol)
   Genes: WP_020085879.1 or WP_020087348.1

69. Nucleoside triphosphate pyrophosphorylase (gtp), EC 3.6.1.8
   GTP + H2O => GMP + H+ + Diphosphate  (cytosol)
   Genes: WP_020085493.1 or WP_020086861.1 or WP_020087691.1

70. Nucleoside triphosphate pyrophosphorylase (atp), EC 3.6.1.8
   ATP + H2O => AMP + H+ + Diphosphate  (cytosol)
   Genes: WP_020087691.1

71. Ribonucleoside-diphosphate reductase (ADP), EC 1.17.4.1
   ADP + Reduced thioredoxin => DADP + H2O + Oxidized thioredoxin  (cytosol)
   Genes: WP_020083957.1 or WP_020085810.1 or WP_020086704.1

72. Deoxyadenylate kinase, EC 2.7.4.3
   ATP + DAMP <=> ADP + DADP  (cytosol)
   Genes: WP_020085296.1 or WP_020087348.1

73. Nucleoside-diphosphate kinase (ATP:dADP), EC 2.7.4.6
   ATP + DADP <=> ADP + DATP  (cytosol)
   Genes: WP_020084526.1 or WP_020087348.1

74. DATP amine hydrolysis (spontaneous)
   DATP + H+ + H2O => DITP + Ammonium  (cytosol)
   Genes: none (spontaneous)

75. Nucleoside triphosphate pyrophosphorylase (ditp), EC 3.6.1.66
   DITP + H2O => DIMP + H+ + Diphosphate  (cytosol)
   Genes: WP_020084126.1

76. 5'-nucleotidase (dIMP)
   DIMP + H2O => Deoxyinosine + Phosphate  (cytosol)
   Genes: WP_020087163.1

77. Nucleoside triphosphate pyrophosphorylase (datp), EC 3.6.1.19
   DATP + H2O => DAMP + H+ + Diphosphate  (cytosol)
   Genes: WP_020087691.1

78. 5'-nucleotidase (dAMP), EC 3.1.3.89
   DAMP + H2O => Deoxyadenosine + Phosphate  (cytosol)
   Genes: WP_020087163.1

79. Ribonucleoside-diphosphate reductase (GDP), EC 1.17.4.1
   GDP + Reduced thioredoxin => DGDP + H2O + Oxidized thioredoxin  (cytosol)
   Genes: WP_020083957.1 or WP_020085810.1 or WP_020086704.1

80. Deoxyguanylate kinase (dGMP:ATP), EC 2.7.4.8
   ATP + DGMP <=> ADP + DGDP  (cytosol)
   Genes: WP_020086636.1

81. Nucleoside-diphosphate kinase (ATP:dGDP), EC 2.7.4.6
   ATP + DGDP <=> ADP + DGTP  (cytosol)
   Genes: WP_020084526.1 or WP_020087348.1

82. Nucleoside triphosphate pyrophosphorylase (dgtp), EC 3.6.1.19
   DGTP + H2O => DGMP + H+ + Diphosphate  (cytosol)
   Genes: WP_020085493.1 or WP_020086861.1 or WP_020087691.1

83. 5'-nucleotidase (dGMP), EC 3.1.3.89
   DGMP + H2O => Deoxyguanosine + Phosphate  (cytosol)
   Genes: WP_020087163.1

84. Nucleoside triphosphate tripolyhydrolase, EC 3.1.5.1
   DGTP + H2O => Deoxyguanosine + Inorganic triphosphate  (cytosol)
   Genes: WP_020087151.1

85. Ribonucleoside-diphosphate reductase (UDP), EC 1.17.4.1
   Reduced thioredoxin + UDP => DUDP + H2O + Oxidized thioredoxin  (cytosol)
   Genes: WP_020083957.1 or WP_020085810.1 or WP_020086704.1

86. Ribonucleoside triphosphate reductase  ATP, EC 1.17.4.2
   ATP + Reduced thioredoxin => DATP + H2O + Oxidized thioredoxin  (cytosol)
   Genes: WP_020087515.1

87. Ribonucleoside triphosphate reductase  GTP, EC 1.17.4.2
   GTP + Reduced thioredoxin => DGTP + H2O + Oxidized thioredoxin  (cytosol)
   Genes: WP_020087515.1